MapMan bin: Protein biosynthesis > organelle machinery > mitochondrial ribosome > large ribosomal subunit proteome > component mtRPL17
Species: Secale cereale
Database: MapMan bin assignment (PLAZA 5.0)
Identifier: 17.7.1.1.16
Parent bin: Protein biosynthesis > organelle machinery > mitochondrial ribosome > large ribosomal subunit proteome

Genes assigned to this bin (2):
- GWHGASIY016585
- GWHGASIY021515
